L-lysine biosynthesis via DAP pathway in Nitrosomonas supralitoralis

Class: Amino-acid biosynthesis. Proteins placed by automatic annotation (unreviewed entries).

Sub-pathway: (S)-tetrahydrodipicolinate from L-aspartate
Step 1 of 4: aspartate kinase (EC 2.7.2.4). Genes: C7H79_04630 (A0A2P7NXF8)
  L-aspartate + ATP = 4-phospho-L-aspartate + ADP [RHEA:23776]
Step 2 of 4: aspartate-semialdehyde dehydrogenase (EC 1.2.1.11). Genes: asd (C7H79_05715, A0A2P7NWN9)
  L-aspartate 4-semialdehyde + phosphate + NADP(+) = 4-phospho-L-aspartate + NADPH + H(+) [RHEA:24284]
Step 3 of 4: 4-hydroxy-tetrahydrodipicolinate synthase (EC 4.3.3.7). Genes: dapA (C7H79_08415, A0A2P7NVE9)
  L-aspartate 4-semialdehyde + pyruvate = (2S,4S)-4-hydroxy-2,3,4,5-tetrahydrodipicolinate + H2O + H(+) [RHEA:34171]
Step 4 of 4: 4-hydroxy-tetrahydrodipicolinate reductase (EC 1.17.1.8). Genes: dapB (C7H79_04160, A0A2P7NXM5)
  (S)-2,3,4,5-tetrahydrodipicolinate + NADP(+) + H2O = (2S,4S)-4-hydroxy-2,3,4,5-tetrahydrodipicolinate + NADPH + H(+) [RHEA:35331]
  (S)-2,3,4,5-tetrahydrodipicolinate + NAD(+) + H2O = (2S,4S)-4-hydroxy-2,3,4,5-tetrahydrodipicolinate + NADH + H(+) [RHEA:35323]

Sub-pathway: LL-2,6-diaminopimelate from (S)-tetrahydrodipicolinate (succinylase route)
Step 1 of 3: 2,3,4,5-tetrahydropyridine-2,6-dicarboxylate N-succinyltransferase (EC 2.3.1.117). Genes: dapD (C7H79_03370, A0A2P7NY85)
  (S)-2,3,4,5-tetrahydrodipicolinate + succinyl-CoA + H2O = (S)-2-succinylamino-6-oxoheptanedioate + CoA [RHEA:17325]
Step 3 of 3: succinyl-diaminopimelate desuccinylase (EC 3.5.1.18). Genes: dapE (C7H79_12625, A0A2P7NT03)
  N-succinyl-(2S,6S)-2,6-diaminopimelate + H2O = (2S,6S)-2,6-diaminopimelate + succinate [RHEA:22608]

Sub-pathway: DL-2,6-diaminopimelate from LL-2,6-diaminopimelate
Step 1 of 1: diaminopimelate epimerase (EC 5.1.1.7). Genes: dapF (C7H79_12600, A0A2P7NSY8)
  (2S,6S)-2,6-diaminopimelate = meso-2,6-diaminopimelate [RHEA:15393]

Sub-pathway: L-lysine from DL-2,6-diaminopimelate
Step 1 of 1: diaminopimelate decarboxylase (EC 4.1.1.20). Genes: lysA (C7H79_03050, A0A2P7NY25)
  meso-2,6-diaminopimelate + H(+) = L-lysine + CO2 [RHEA:15101]
